Fatty acid biosynthesis - Nitrospira tepida
KEGG pathway nti00061
Organism: Nitrospira tepida (Prokaryotes > Bacteria > Nitrospirota > Nitrospira)
Genes are placed on KEGG's reference pathway by orthology. The organism may not use every step.
Class: Metabolism > Lipid metabolism

Fatty acid biosynthesis, elongation (module M00083, complete in this genome):
(1) Acetyl-[acyl-carrier protein] + Malonyl-[acyl-carrier protein] => Acetoacetyl-[acp]. Acetyl-[acyl-carrier protein] + Malonyl-[acyl-carrier protein] <=> Acetoacetyl-[acp] + CO2 + Acyl-carrier protein (R04355, EC 2.3.1.179). Catalysed by 3-oxoacyl-[acyl-carrier-protein] synthase II: DNFV4_01077, DNFV4_02890, DNFV4_03399.
(2) Acetoacetyl-[acp] <=> (3R)-3-Hydroxybutanoyl-[acyl-carrier protein]. (3R)-3-Hydroxybutanoyl-[acyl-carrier protein] + NADP+ <=> Acetoacetyl-[acp] + NADPH + H+ (R04533, EC 1.1.1.100). Catalysed by 3-oxoacyl-[acyl-carrier protein] reductase: DNFV4_01075, DNFV4_02844, DNFV4_03701.
(3) (3R)-3-Hydroxybutanoyl-[acyl-carrier protein] <=> But-2-enoyl-[acyl-carrier protein]. (3R)-3-Hydroxybutanoyl-[acyl-carrier protein] <=> But-2-enoyl-[acyl-carrier protein] + H2O (R04428, EC 4.2.1.59). Catalysed by 3-hydroxyacyl-[acyl-carrier-protein] dehydratase: DNFV4_03141.
(4) But-2-enoyl-[acyl-carrier protein] <=> Butyryl-[acp]. Butyryl-[acp] + NAD+ <=> But-2-enoyl-[acyl-carrier protein] + NADH + H+ (R04429, EC 1.3.1.9). Catalysed by enoyl-[acyl-carrier protein] reductase I: DNFV4_00501. Alternatively: Butyryl-[acp] + NADP+ <=> But-2-enoyl-[acyl-carrier protein] + NADPH + H+ (R04430, EC 1.3.1.10). Catalysed by enoyl-[acyl-carrier protein] reductase I: DNFV4_00501.
(5) Butyryl-[acp] + Malonyl-[acyl-carrier protein] => 3-Oxohexanoyl-[acp]. Butyryl-[acp] + Malonyl-[acyl-carrier protein] <=> 3-Oxohexanoyl-[acp] + CO2 + Acyl-carrier protein (R04952, EC 2.3.1.179). Catalysed by 3-oxoacyl-[acyl-carrier-protein] synthase II: DNFV4_01077, DNFV4_02890, DNFV4_03399.
(6) 3-Oxohexanoyl-[acp] <=> (3R)-3-Hydroxyhexanoyl-[acyl-carrier protein]. (3R)-3-Hydroxyhexanoyl-[acyl-carrier protein] + NADP+ <=> 3-Oxohexanoyl-[acp] + NADPH + H+ (R04953, EC 1.1.1.100). Catalysed by 3-oxoacyl-[acyl-carrier protein] reductase: DNFV4_01075, DNFV4_02844, DNFV4_03701.
(7) (3R)-3-Hydroxyhexanoyl-[acyl-carrier protein] <=> trans-Hex-2-enoyl-[acp]. (3R)-3-Hydroxyhexanoyl-[acyl-carrier protein] <=> trans-Hex-2-enoyl-[acp] + H2O (R04954, EC 4.2.1.59). Catalysed by 3-hydroxyacyl-[acyl-carrier-protein] dehydratase: DNFV4_03141.
(8) trans-Hex-2-enoyl-[acp] <=> Hexanoyl-[acp]. Hexanoyl-[acp] + NAD+ <=> trans-Hex-2-enoyl-[acp] + NADH + H+ (R04955, EC 1.3.1.9). Catalysed by enoyl-[acyl-carrier protein] reductase I: DNFV4_00501. Alternatively: Hexanoyl-[acp] + NADP+ <=> trans-Hex-2-enoyl-[acp] + NADPH + H+ (R04956, EC 1.3.1.10). Catalysed by enoyl-[acyl-carrier protein] reductase I: DNFV4_00501.
(9) Hexanoyl-[acp] + Malonyl-[acyl-carrier protein] => 3-Oxooctanoyl-[acp]. Hexanoyl-[acp] + Malonyl-[acyl-carrier protein] <=> 3-Oxooctanoyl-[acp] + CO2 + Acyl-carrier protein (R04957, EC 2.3.1.179). Catalysed by 3-oxoacyl-[acyl-carrier-protein] synthase II: DNFV4_01077, DNFV4_02890, DNFV4_03399.
(10) 3-Oxooctanoyl-[acp] <=> (3R)-3-Hydroxyoctanoyl-[acyl-carrier protein]. (3R)-3-Hydroxyoctanoyl-[acyl-carrier protein] + NADP+ <=> 3-Oxooctanoyl-[acp] + NADPH + H+ (R04536, EC 1.1.1.100). Catalysed by 3-oxoacyl-[acyl-carrier protein] reductase: DNFV4_01075, DNFV4_02844, DNFV4_03701.
(11) (3R)-3-Hydroxyoctanoyl-[acyl-carrier protein] <=> trans-Oct-2-enoyl-[acp]. (3R)-3-Hydroxyoctanoyl-[acyl-carrier protein] <=> trans-Oct-2-enoyl-[acp] + H2O (R04537, EC 4.2.1.59). Catalysed by 3-hydroxyacyl-[acyl-carrier-protein] dehydratase: DNFV4_03141.
(12) trans-Oct-2-enoyl-[acp] <=> Octanoyl-[acp]. Octanoyl-[acp] + NAD+ <=> trans-Oct-2-enoyl-[acp] + NADH + H+ (R04958, EC 1.3.1.9). Catalysed by enoyl-[acyl-carrier protein] reductase I: DNFV4_00501. Alternatively: Octanoyl-[acp] + NADP+ <=> trans-Oct-2-enoyl-[acp] + NADPH + H+ (R04959, EC 1.3.1.10). Catalysed by enoyl-[acyl-carrier protein] reductase I: DNFV4_00501.
(13) Octanoyl-[acp] + Malonyl-[acyl-carrier protein] => 3-Oxodecanoyl-[acp]. Octanoyl-[acp] + Malonyl-[acyl-carrier protein] <=> 3-Oxodecanoyl-[acp] + CO2 + Acyl-carrier protein (R04960, EC 2.3.1.179). Catalysed by 3-oxoacyl-[acyl-carrier-protein] synthase II: DNFV4_01077, DNFV4_02890, DNFV4_03399.
(14) 3-Oxodecanoyl-[acp] <=> (3R)-3-Hydroxydecanoyl-[acyl-carrier protein]. (3R)-3-Hydroxydecanoyl-[acyl-carrier protein] + NADP+ <=> 3-Oxodecanoyl-[acp] + NADPH (R04534, EC 1.1.1.100). Catalysed by 3-oxoacyl-[acyl-carrier protein] reductase: DNFV4_01075, DNFV4_02844, DNFV4_03701.
(15) (3R)-3-Hydroxydecanoyl-[acyl-carrier protein] <=> trans-Dec-2-enoyl-[acp]. (3R)-3-Hydroxydecanoyl-[acyl-carrier protein] <=> trans-Dec-2-enoyl-[acp] + H2O (R04535, EC 4.2.1.59). Catalysed by 3-hydroxyacyl-[acyl-carrier-protein] dehydratase: DNFV4_03141.
(16) trans-Dec-2-enoyl-[acp] <=> Decanoyl-[acp]. Decanoyl-[acp] + NAD+ <=> trans-Dec-2-enoyl-[acp] + NADH + H+ (R04961, EC 1.3.1.9). Catalysed by enoyl-[acyl-carrier protein] reductase I: DNFV4_00501. Alternatively: Decanoyl-[acp] + NADP+ <=> trans-Dec-2-enoyl-[acp] + NADPH + H+ (R04962, EC 1.3.1.10). Catalysed by enoyl-[acyl-carrier protein] reductase I: DNFV4_00501.
(17) Decanoyl-[acp] + Malonyl-[acyl-carrier protein] => 3-Oxododecanoyl-[acp]. Decanoyl-[acp] + Malonyl-[acyl-carrier protein] <=> 3-Oxododecanoyl-[acp] + CO2 + Acyl-carrier protein (R04963, EC 2.3.1.179). Catalysed by 3-oxoacyl-[acyl-carrier-protein] synthase II: DNFV4_01077, DNFV4_02890, DNFV4_03399.
(18) 3-Oxododecanoyl-[acp] <=> (3R)-3-Hydroxydodecanoyl-[acyl-carrier protein]. (3R)-3-Hydroxydodecanoyl-[acyl-carrier protein] + NADP+ <=> 3-Oxododecanoyl-[acp] + NADPH + H+ (R04964, EC 1.1.1.100). Catalysed by 3-oxoacyl-[acyl-carrier protein] reductase: DNFV4_01075, DNFV4_02844, DNFV4_03701.
(19) (3R)-3-Hydroxydodecanoyl-[acyl-carrier protein] <=> trans-Dodec-2-enoyl-[acp]. (3R)-3-Hydroxydodecanoyl-[acyl-carrier protein] <=> trans-Dodec-2-enoyl-[acp] + H2O (R04965, EC 4.2.1.59). Catalysed by 3-hydroxyacyl-[acyl-carrier-protein] dehydratase: DNFV4_03141.
(20) trans-Dodec-2-enoyl-[acp] <=> Dodecanoyl-[acyl-carrier protein]. Dodecanoyl-[acyl-carrier protein] + NAD+ <=> trans-Dodec-2-enoyl-[acp] + NADH + H+ (R04724, EC 1.3.1.9). Catalysed by enoyl-[acyl-carrier protein] reductase I: DNFV4_00501. Alternatively: Dodecanoyl-[acyl-carrier protein] + NADP+ <=> trans-Dodec-2-enoyl-[acp] + NADPH + H+ (R04725, EC 1.3.1.10). Catalysed by enoyl-[acyl-carrier protein] reductase I: DNFV4_00501.
(21) Dodecanoyl-[acyl-carrier protein] + Malonyl-[acyl-carrier protein] => 3-Oxotetradecanoyl-[acp]. Dodecanoyl-[acyl-carrier protein] + Malonyl-[acyl-carrier protein] <=> 3-Oxotetradecanoyl-[acp] + CO2 + Acyl-carrier protein (R04726, EC 2.3.1.179). Catalysed by 3-oxoacyl-[acyl-carrier-protein] synthase II: DNFV4_01077, DNFV4_02890, DNFV4_03399.
(22) 3-Oxotetradecanoyl-[acp] <=> (3R)-3-Hydroxytetradecanoyl-[acyl-carrier protein]. (3R)-3-Hydroxytetradecanoyl-[acyl-carrier protein] + NADP+ <=> 3-Oxotetradecanoyl-[acp] + NADPH + H+ (R04566, EC 1.1.1.100). Catalysed by 3-oxoacyl-[acyl-carrier protein] reductase: DNFV4_01075, DNFV4_02844, DNFV4_03701.
(23) (3R)-3-Hydroxytetradecanoyl-[acyl-carrier protein] <=> trans-Tetradec-2-enoyl-[acp]. (3R)-3-Hydroxytetradecanoyl-[acyl-carrier protein] <=> trans-Tetradec-2-enoyl-[acp] + H2O (R04568, EC 4.2.1.59). Catalysed by 3-hydroxyacyl-[acyl-carrier-protein] dehydratase: DNFV4_03141.
(24) trans-Tetradec-2-enoyl-[acp] <=> Tetradecanoyl-[acp]. Tetradecanoyl-[acp] + NAD+ <=> trans-Tetradec-2-enoyl-[acp] + NADH + H+ (R04966, EC 1.3.1.9). Catalysed by enoyl-[acyl-carrier protein] reductase I: DNFV4_00501. Alternatively: Tetradecanoyl-[acp] + NADP+ <=> trans-Tetradec-2-enoyl-[acp] + NADPH + H+ (R04967, EC 1.3.1.10). Catalysed by enoyl-[acyl-carrier protein] reductase I: DNFV4_00501.
(25) Tetradecanoyl-[acp] + Malonyl-[acyl-carrier protein] => 3-Oxohexadecanoyl-[acp]. Tetradecanoyl-[acp] + Malonyl-[acyl-carrier protein] <=> 3-Oxohexadecanoyl-[acp] + CO2 + Acyl-carrier protein (R04968, EC 2.3.1.179). Catalysed by 3-oxoacyl-[acyl-carrier-protein] synthase II: DNFV4_01077, DNFV4_02890, DNFV4_03399.
(26) 3-Oxohexadecanoyl-[acp] <=> (3R)-3-Hydroxypalmitoyl-[acyl-carrier protein]. (3R)-3-Hydroxypalmitoyl-[acyl-carrier protein] + NADP+ <=> 3-Oxohexadecanoyl-[acp] + NADPH + H+ (R04543, EC 1.1.1.100). Catalysed by 3-oxoacyl-[acyl-carrier protein] reductase: DNFV4_01075, DNFV4_02844, DNFV4_03701.
(27) (3R)-3-Hydroxypalmitoyl-[acyl-carrier protein] <=> trans-Hexadec-2-enoyl-[acp]. (3R)-3-Hydroxypalmitoyl-[acyl-carrier protein] <=> trans-Hexadec-2-enoyl-[acp] + H2O (R04544, EC 4.2.1.59). Catalysed by 3-hydroxyacyl-[acyl-carrier-protein] dehydratase: DNFV4_03141.
(28) trans-Hexadec-2-enoyl-[acp] <=> Hexadecanoyl-[acp]. Hexadecanoyl-[acp] + NAD+ <=> trans-Hexadec-2-enoyl-[acp] + NADH + H+ (R04969, EC 1.3.1.9). Catalysed by enoyl-[acyl-carrier protein] reductase I: DNFV4_00501. Alternatively: Hexadecanoyl-[acp] + NADP+ <=> trans-Hexadec-2-enoyl-[acp] + NADPH + H+ (R04970, EC 1.3.1.10). Catalysed by enoyl-[acyl-carrier protein] reductase I: DNFV4_00501.

Fatty acid biosynthesis, initiation (module M00082, complete in this genome):
(1) Acetyl-CoA <=> Malonyl-CoA. ATP + Acetyl-CoA + HCO3- <=> ADP + Orthophosphate + Malonyl-CoA (R00742, EC 6.4.1.2). Catalysed by acetyl-CoA carboxylase, biotin carboxylase subunit: DNFV4_02841; acetyl-CoA carboxylase carboxyl transferase subunit alpha: DNFV4_02900; acetyl-CoA carboxylase carboxyl transferase subunit beta: DNFV4_01937; acetyl-CoA carboxylase biotin carboxyl carrier protein: DNFV4_02840.
(2) Malonyl-CoA => Malonyl-[acyl-carrier protein]. Malonyl-CoA + Acyl-carrier protein <=> CoA + Malonyl-[acyl-carrier protein] (R01626, EC 2.3.1.39). Catalysed by [acyl-carrier-protein] S-malonyltransferase: DNFV4_01074.
(3) From the substrate of step 1: Acetyl-CoA => Acetyl-[acyl-carrier protein]. Reaction R01624. No gene is listed for this step.
(4) Acetyl-[acyl-carrier protein] + Malonyl-[acyl-carrier protein] => Acetoacetyl-[acp]. Reaction R04355 (DNFV4_01077, DNFV4_02890, DNFV4_03399), as in step 1 of module M00083.
Alternative to steps 3-4: Acetyl-CoA + Malonyl-[acyl-carrier protein] => Acetoacetyl-[acp]. Acetyl-CoA + Malonyl-[acyl-carrier protein] <=> Acetoacetyl-[acp] + CoA + CO2 (R10707, EC 2.3.1.180). Catalysed by 3-oxoacyl-[acyl-carrier-protein] synthase III: DNFV4_01072, DNFV4_01133.

Further reactions:
Hexadecanoic acid => Palmitoyl-CoA. ATP + Hexadecanoic acid + CoA <=> AMP + Palmitoyl-CoA + Diphosphate (R01280, EC 6.2.1.3). Catalysed by long-chain-fatty-acid---CoA ligase: DNFV4_00353.
Acyl-[acyl-carrier protein] + Malonyl-[acyl-carrier protein] => 3-Oxoacyl-[acyl-carrier protein]. Acyl-[acyl-carrier protein] + Malonyl-[acyl-carrier protein] <=> 3-Oxoacyl-[acyl-carrier protein] + CO2 + Acyl-carrier protein (R02768, EC 2.3.1.179). Catalysed by 3-oxoacyl-[acyl-carrier-protein] synthase II: DNFV4_01077, DNFV4_02890, DNFV4_03399.
3-Oxoacyl-[acyl-carrier protein] <=> (3R)-3-Hydroxyacyl-[acyl-carrier protein]. (3R)-3-Hydroxyacyl-[acyl-carrier protein] + NADP+ <=> 3-Oxoacyl-[acyl-carrier protein] + NADPH + H+ (R02767, EC 1.1.1.100). Catalysed by 3-oxoacyl-[acyl-carrier protein] reductase: DNFV4_01075, DNFV4_02844, DNFV4_03701.
(3R)-3-Hydroxyacyl-[acyl-carrier protein] <=> trans-2,3-Dehydroacyl-[acyl-carrier protein]. (3R)-3-Hydroxyacyl-[acyl-carrier protein] <=> trans-2,3-Dehydroacyl-[acyl-carrier protein] + H2O (R10208, EC 4.2.1.59). Catalysed by 3-hydroxyacyl-[acyl-carrier-protein] dehydratase: DNFV4_03141.
trans-2,3-Dehydroacyl-[acyl-carrier protein] <=> Acyl-[acyl-carrier protein]. Acyl-[acyl-carrier protein] + NAD+ <=> trans-2,3-Dehydroacyl-[acyl-carrier protein] + NADH + H+ (R01403, EC 1.3.1.9). Catalysed by enoyl-[acyl-carrier protein] reductase I: DNFV4_00501.
trans-2,3-Dehydroacyl-[acyl-carrier protein] <=> Acyl-[acyl-carrier protein]. Acyl-[acyl-carrier protein] + NADP+ <=> trans-2,3-Dehydroacyl-[acyl-carrier protein] + NADPH + H+ (R01404, EC 1.3.1.10). Catalysed by enoyl-[acyl-carrier protein] reductase I: DNFV4_00501.
Hexadecanoyl-[acp] + Malonyl-[acyl-carrier protein] => 3-Oxostearoyl-[acp]. Hexadecanoyl-[acp] + Malonyl-[acyl-carrier protein] <=> 3-Oxostearoyl-[acp] + Acyl-carrier protein + CO2 (R07762, EC 2.3.1.179). Catalysed by 3-oxoacyl-[acyl-carrier-protein] synthase II: DNFV4_01077, DNFV4_02890, DNFV4_03399.
3-Oxostearoyl-[acp] <=> (3R)-3-Hydroxyoctadecanoyl-[acyl-carrier protein]. 3-Oxostearoyl-[acp] + NADPH + H+ <=> (3R)-3-Hydroxyoctadecanoyl-[acyl-carrier protein] + NADP+ (R07763, EC 1.1.1.100). Catalysed by 3-oxoacyl-[acyl-carrier protein] reductase: DNFV4_01075, DNFV4_02844, DNFV4_03701.
(3R)-3-Hydroxyoctadecanoyl-[acyl-carrier protein] <=> (2E)-Octadecenoyl-[acp]. (3R)-3-Hydroxyoctadecanoyl-[acyl-carrier protein] <=> (2E)-Octadecenoyl-[acp] + H2O (R07764, EC 2.3.1.-, 4.2.1.-). Catalysed by 3-hydroxyacyl-[acyl-carrier-protein] dehydratase: DNFV4_03141.
(2E)-Octadecenoyl-[acp] <=> Octadecanoyl-[acyl-carrier protein]. (2E)-Octadecenoyl-[acp] + NADH + H+ <=> Octadecanoyl-[acyl-carrier protein] + NAD+ (R07765, EC 1.3.1.9). Catalysed by enoyl-[acyl-carrier protein] reductase I: DNFV4_00501.
Long-chain fatty acid => Long-chain acyl-CoA. ATP + Long-chain fatty acid + CoA <=> AMP + Diphosphate + Long-chain acyl-CoA (R00390, EC 6.2.1.3). Catalysed by long-chain-fatty-acid---CoA ligase: DNFV4_00353.

Other genes on the map:
DNFV4_01076: acyl carrier protein [K02078]
DNFV4_02889: Acyl carrier protein [K02078]
DNFV4_04318: Acyl carrier protein [K02078]

Modules complete in this genome:
beta-Oxidation, acyl-CoA synthesis (M00086)
Fatty acid biosynthesis, initiation (M00082)
Fatty acid biosynthesis, elongation (M00083)
